N-acetylneuraminate degradation in Chauna torquata

Class: Amino-sugar metabolism. Proteins placed by automatic annotation (unreviewed entries).

Sub-pathway: D-fructose 6-phosphate from N-acetylneuraminate
Step 4 of 5: N-acetylglucosamine-6-phosphate deacetylase (EC 3.5.1.25). Genes: Amdhd2 (CHATOR_R06543, A0A7L0K0X3)
  N-acetyl-D-glucosamine 6-phosphate + H2O = D-glucosamine 6-phosphate + acetate [RHEA:22936]
